Growth and developmental processes

Organism: Juglans regia
Source: Plant Reactome R-JRE-9030769; GO: developmental process (GO:0032502)

Inferred computationally, by protein orthology, from the curated rice pathway; names of forms and residue numbers follow that pathway's proteins.

Sub-pathways:
- Reproductive structure development
- Vegetative structure development

Members (sub-pathways included) (372): Jr01_01660, Jr01_07230, Jr01_11650, Jr01_21420, Jr01_28800, Jr01_28810, Jr01_31160, Jr01_31190, Jr01_32910, Jr01_32920, Jr01_32930, Jr01_32940, Jr01_32950, Jr01_32960, Jr01_32970, Jr02_08450, Jr02_08460, Jr02_12550, Jr02_12560, Jr02_15940, Jr02_15950, Jr02_15960, Jr02_23820, Jr02_23830, Jr02_23840, Jr02_24740, Jr02_24750, Jr02_24760, Jr03_01290, Jr03_09170, Jr03_09180, Jr03_14060, Jr03_14080, Jr04_15410, Jr04_15420, Jr04_15430, Jr04_15440, Jr04_15450, Jr04_15630, Jr04_17900, Jr04_17910, Jr04_17920, Jr04_18710, Jr04_18720, Jr05_05860, Jr05_09350, Jr05_09360, Jr06_00010, Jr06_00020, Jr06_03230, Jr06_03240, Jr06_05460, Jr06_05470, Jr06_05480, Jr06_05490, Jr06_11240, Jr06_11250, Jr06_11260, Jr07_02390, Jr07_09410, Jr07_16030, Jr07_16040, Jr07_16050, Jr07_22310, Jr07_28490, Jr07_31820, Jr07_33930, Jr07_33940, Jr07_34780, Jr07_34790, Jr07_34800, Jr07_35510, Jr07_36760, Jr07_36770, Jr08_05720, Jr08_06920, Jr08_06930, Jr08_07830, Jr08_12950, Jr08_12960, Jr08_14440, Jr08_14450, Jr08_14460, Jr08_20790, Jr09_11560, Jr09_11570, Jr09_13050, Jr09_13060, Jr10_00820, Jr10_00830, Jr10_00840, Jr10_05140, Jr10_20680, Jr10_20690, Jr10_21400, Jr10_21410, Jr10_23740, Jr10_23750, Jr10_24450, Jr10_24460, Jr10_24780, Jr10_24790, Jr10_24800, Jr11_03710, Jr11_03720, Jr11_06890, Jr11_06900, Jr11_06910, Jr11_06920, Jr11_10010, Jr11_10020, Jr11_13500, Jr11_20160, Jr11_20170, Jr11_21050, Jr11_22860, Jr11_24330, Jr11_24340, Jr11_29730, Jr11_29740, Jr11_29750, Jr12_01290, Jr12_01300, Jr12_01310, Jr12_01320, Jr12_01330, Jr12_02600, Jr12_07690, Jr12_07700, Jr12_07710, Jr12_11190, Jr12_11200, Jr12_17520, Jr12_17530, Jr12_18070, Jr12_18080, Jr12_18910, Jr12_20250, Jr12_25020, Jr13_00930, Jr13_00940, Jr13_06940, Jr13_06950, Jr13_11570, Jr13_11580, Jr13_11590, Jr13_12840, Jr13_12850, Jr13_12860, Jr13_12870, Jr13_12880, Jr13_12890, Jr13_27780, Jr13_27790, Jr14_02260, Jr14_11090, Jr14_11100, Jr14_11110, Jr14_12420, Jr14_12620, Jr14_12630, Jr14_14770, Jr14_14780, Jr14_14790, Jr14_15890, Jr14_17920, Jr14_17930, Jr15_00130, Jr15_00140, Jr15_04630, Jr15_04640, Jr15_08000, Jr15_08990, Jr15_09000, Jr15_09010, Jr15_09020, Jr15_09030, Jr15_09040, Jr16_03100, Jr16_03110, Jr16_07940, Jr16_14740, Jr16_17490, Jr16_17500, Jr16_17510, Jr16_22120, LOC108979502, LOC108979803, LOC108979915, LOC108979953, LOC108980034, LOC108980163, LOC108980352, LOC108981076, LOC108981084, LOC108981197, LOC108981227, LOC108981323, LOC108981610, LOC108981618, LOC108981756, LOC108981916, LOC108981998, LOC108982026, LOC108982096, LOC108982764, LOC108982894, LOC108983062, LOC108983307, LOC108983403, LOC108983418, LOC108983530, LOC108983957, LOC108984412, LOC108984588, LOC108984609, LOC108984657, LOC108984736, LOC108984784, LOC108985002, LOC108985056, LOC108985297, LOC108985702, LOC108985954, LOC108985965, LOC108986228, LOC108986756, LOC108986919, LOC108987045, LOC108987060, LOC108987498, LOC108987941, LOC108988028, LOC108988660, LOC108988903, LOC108989214, LOC108989278, LOC108989355, LOC108989495, LOC108989647, LOC108989812, LOC108990113, LOC108990244, LOC108990292, LOC108990568, LOC108990678, LOC108990679, LOC108991257, LOC108991357, LOC108991672, LOC108991700, LOC108991799, LOC108991890, LOC108992144, LOC108992149, LOC108992220, LOC108992256, LOC108992613, LOC108992643, LOC108993439, LOC108993486, LOC108993507, LOC108993543, LOC108993773, LOC108993784, LOC108993958, LOC108994090, LOC108994140, LOC108994385, LOC108994795, LOC108995068, LOC108995220, LOC108995355, LOC108995508, LOC108996025, LOC108996029, LOC108996645, LOC108996869, LOC108997565, LOC108997817, LOC108997972, LOC108998261, LOC108998598, LOC108998825, LOC109000359, LOC109000364, LOC109000451, LOC109000679, LOC109000692, LOC109000742, LOC109000803, LOC109001069, LOC109001149, LOC109001155, LOC109001305, LOC109001350, LOC109001658, LOC109001862, LOC109002550, LOC109002552, LOC109002920, LOC109002933, LOC109003067, LOC109003095, LOC109003148, LOC109003274, LOC109003390, LOC109003545, LOC109003798, LOC109003961, LOC109004302, LOC109004303, LOC109004396, LOC109004437, LOC109004705, LOC109004726, LOC109004997, LOC109005057, LOC109005059, LOC109005507, LOC109005758, LOC109006071, LOC109006307, LOC109006468, LOC109006599, LOC109006912, LOC109007151, LOC109007577, LOC109007591, LOC109007686, LOC109007863, LOC109007880, LOC109008101, LOC109008569, LOC109008885, LOC109008983, LOC109009219, LOC109010217, LOC109010468, LOC109011079, LOC109011282, LOC109011769, LOC109011804, LOC109011917, LOC109011946, LOC109012289, LOC109012444, LOC109012475, LOC109012573, LOC109012777, LOC109013158, LOC109013188, LOC109013199, LOC109013454, LOC109013601, LOC109014296, LOC109015367, LOC109015654, LOC109018985, LOC109019741, LOC109019950, LOC109020067, LOC109020429, LOC109020717, LOC109020737, LOC109020782, LOC109021303, LOC109021324, LOC109022081, LOC109022187, LOC109022189, LOC118349236